Hydrogen sulfide biosynthesis in Fluviicoccus keumensis

Class: Sulfur metabolism. Proteins placed by automatic annotation (unreviewed entries).

Sub-pathway: sulfite from sulfate
Step 1 of 3: sulfate adenylyltransferase (EC 2.7.7.4). Genes: cysD (EV700_0166, A0A4Q7ZD41), cysN (EV700_0165, A0A4Q7ZDH5)
  sulfate + ATP + H(+) = adenosine 5'-phosphosulfate + diphosphate [RHEA:18133]
